One subsystem of Path2Models BMID000000142524, a genome-scale metabolic model of Erwinia pyrifoliae (strain DSM 12163 / CIP 106111 / Ep16/96): 7 reactions and 7 genes.
The model assigns no subsystems; reactions are grouped by the KEGG pathway of their KEGG reaction, so a group may be only a fragment of its pathway. Arrows are two-way because the pipeline did not curate directions.

1. L-Glutamine amidohydrolase, EC 1.4.1.13, 1.4.7.1, 3.5.1.2, 3.5.1.38, 4.3.3.6, 6.3.5.4, 6.3.5.5
   H2O + L-glutamine zwitterion <=> NH4(+) + L-glutamate  (intracellular)
   Genes: EPYR_01938 or EPYR_00031

2. L-glutamate:NAD+ oxidoreductase (deaminating), EC 1.4.1.2, 1.4.1.3, 1.4.1.4
   H2O + NAD(+) + L-glutamate <=> H(+) + NADH(2-) + NH4(+) + 2-oxoglutarate  (intracellular)
   Genes: EPYR_01975 or EPYR_00335

3. L-Glutamate:NADP+ oxidoreductase (deaminating), EC 1.4.1.13, 1.4.1.2, 1.4.1.3, 1.4.1.4
   H2O + NADP(+) + L-glutamate <=> H(+) + NH4(+) + 2-oxoglutarate + NADPH  (intracellular)
   Genes: EPYR_01975 or EPYR_00335

4. D-Glutamine amidohydrolase, EC 3.5.1.2, 3.5.1.35, 3.5.1.38
   NH4(+) + D-glutamate <=> D-glutamine + H2O  (intracellular)
   Genes: EPYR_01938

5. glutamate racemase, EC 5.1.1.3
   L-glutamate <=> D-glutamate  (intracellular)
   Genes: EPYR_00175

6. UDP-N-acetylmuramoyl-L-alanine:D-glutamate ligase(ADP-forming), EC 6.3.2.9
   H(+) + ADP + phosphate + UDP-N-acetylmuramoyl-L-alanyl-D-glutamate(4-) <=> UDP-N-acetylmuramoyl-L-alaninate(3-) + ATP + D-glutamate  (intracellular)
   Genes: EPYR_00784

7. UDP-N-acetylmuramate:L-alanine ligase (ADP-forming), EC 6.3.2.8
   H(+) + UDP-N-acetylmuramoyl-L-alaninate(3-) + ADP + phosphate <=> ATP + L-alanine zwitterion + UDP-N-acetyl-alpha-D-muramate  (intracellular)
   Genes: EPYR_00787

Genes: EPYR_01975, EPYR_00335, EPYR_01938, EPYR_00031, EPYR_00787, EPYR_00784, EPYR_00175

Subsystem: D-Glutamine and D-glutamate metabolism